Galactose metabolism - Ruegeria conchae
KEGG pathway rcon00052
Organism: Ruegeria conchae (Prokaryotes > Bacteria > Alphaproteobacteria > Ruegeria)
Derived from the reference map by orthology, which does not show that the pathway is active here.
Class: Metabolism > Carbohydrate metabolism

Galactonate degradation, De Ley-Doudoroff pathway, galactonate => glycerate-3P (module M00552, complete in this genome):
(1) D-Galactonate => 2-Dehydro-3-deoxy-D-galactonate. D-Galactonate <=> 2-Dehydro-3-deoxy-D-galactonate + H2O (R03033, EC 4.2.1.6). Catalysed by galactonate dehydratase: K3740_14620.
(2) 2-Dehydro-3-deoxy-D-galactonate => 2-Dehydro-3-deoxy-6-phospho-D-galactonate. ATP + 2-Dehydro-3-deoxy-D-galactonate <=> ADP + 2-Dehydro-3-deoxy-6-phospho-D-galactonate (R03387, EC 2.7.1.58). Catalysed by 2-dehydro-3-deoxygalactonokinase: K3740_22360.
(3) 2-Dehydro-3-deoxy-6-phospho-D-galactonate => D-Glyceraldehyde 3-phosphate. 2-Dehydro-3-deoxy-6-phospho-D-galactonate <=> Pyruvate + D-Glyceraldehyde 3-phosphate (R01064, EC 4.1.2.21). Catalysed by 2-dehydro-3-deoxyphosphogalactonate aldolase: K3740_22365.
(4) D-Glyceraldehyde 3-phosphate => 3-Phospho-D-glyceroyl phosphate. D-Glyceraldehyde 3-phosphate + Orthophosphate + NAD+ <=> 3-Phospho-D-glyceroyl phosphate + NADH + H+ (R01061, EC 1.2.1.12). Catalysed by glyceraldehyde 3-phosphate dehydrogenase (phosphorylating): gap (K3740_07805), gap (K3740_07815), K3740_14345.
(5) 3-Phospho-D-glyceroyl phosphate => 3-Phospho-D-glycerate. ATP + 3-Phospho-D-glycerate <=> ADP + 3-Phospho-D-glyceroyl phosphate (R01512, EC 2.7.2.3). Catalysed by phosphoglycerate kinase: K3740_10410.

Further reactions:
  UDP-alpha-D-galactose <=> UDP-glucose. UDP-glucose <=> UDP-alpha-D-galactose (R00291, EC 5.1.3.2). Catalysed by UDP-glucose 4-epimerase: galE (K3740_18400), galE (K3740_21190).
  Galactitol => D-Tagatose. Galactitol + NAD+ <=> D-Tagatose + NADH + H+ (R02928, EC 1.1.1.16). Catalysed by galactitol 2-dehydrogenase / sorbitol dehydrogenase: K3740_04435.
  D-Galactose => D-Galactono-1,4-lactone. D-Galactose + NAD+ <=> D-Galactono-1,4-lactone + NADH + H+ (R01094, EC 1.1.1.48). Catalysed by galactose dehydrogenase: K3740_22355.
  D-Galactose => D-Galactono-1,4-lactone. D-Galactose + NADP+ <=> D-Galactono-1,4-lactone + NADPH + H+ (R01097, EC 1.1.1.120, 1.1.1.48). Catalysed by galactose dehydrogenase: K3740_22355.
  Galactan => D-Galactose. Galactan + H2O <=> D-Galactose + Galactan (R01105, EC 3.2.1.23). Catalysed by beta-galactosidase: K3740_22375.
  alpha-D-Galactosyl-(1->3)-1D-myo-inositol <=> D-Galactose + myo-Inositol. alpha-D-Galactosyl-(1->3)-1D-myo-inositol + H2O <=> myo-Inositol + D-Galactose (R01194, EC 3.2.1.22). Catalysed by alpha-galactosidase: K3740_22345.
  Raffinose => Sucrose. Raffinose + H2O <=> D-Galactose + Sucrose (R01103, EC 3.2.1.22). Catalysed by alpha-galactosidase: K3740_22345.
  Sucrose => D-Glucose + D-Fructose. Sucrose + H2O <=> D-Fructose + D-Glucose (R00801, EC 3.2.1.20). Catalysed by alpha-glucosidase: K3740_04420.
  Melibiose => D-Galactose + D-Glucose. Melibiose + H2O <=> D-Galactose + D-Glucose (R01101, EC 3.2.1.22). Catalysed by alpha-galactosidase: K3740_22345.
  Stachyose => D-Galactose + Raffinose. Stachyose + H2O <=> Raffinose + D-Galactose (R03634, EC 3.2.1.22). Catalysed by alpha-galactosidase: K3740_22345.
  D-Gal alpha 1->6D-Gal alpha 1->6D-Glucose => Melibiose + D-Galactose. D-Gal alpha 1->6D-Gal alpha 1->6D-Glucose + H2O <=> D-Galactose + Melibiose (R05549, EC 3.2.1.22). Catalysed by alpha-galactosidase: K3740_22345.
  D-Glucose 1-phosphate <=> UDP-glucose. UTP + D-Glucose 1-phosphate <=> Diphosphate + UDP-glucose (R00289, EC 2.7.7.9). Catalysed by UTP--glucose-1-phosphate uridylyltransferase: galU (K3740_22270).
  D-Glucose 1-phosphate <=> alpha-D-Glucose 6-phosphate (R00959, EC 5.4.2.2). Catalysed by phosphomannomutase / phosphoglucomutase: K3740_13175.
  3-beta-D-Galactosyl-sn-glycerol <=> Glycerol + D-Galactose. 3-beta-D-Galactosyl-sn-glycerol + H2O <=> D-Galactose + Glycerol (R01104, EC 3.2.1.22). Catalysed by alpha-galactosidase: K3740_22345.
  Epimelibiose <=> D-Mannose + D-Galactose. Epimelibiose + H2O <=> D-Mannose + D-Galactose (R01329, EC 3.2.1.22). Catalysed by alpha-galactosidase: K3740_22345.
  Melibiitol <=> D-Sorbitol + D-Galactose. Melibiitol + H2O <=> D-Sorbitol + D-Galactose (R02926, EC 3.2.1.22). Catalysed by alpha-galactosidase: K3740_22345.

Modules complete in this genome:
  Galactonate degradation, De Ley-Doudoroff pathway, galactonate => glycerate-3P (M00552)
